A KEGG organism pathway
Organism: Hyperoodon ampullatus (northern bottlenose whale)
Genes are placed on KEGG's reference pathway by orthology. The organism may not use every step.
Only part of this genome's gene assignments is listed here.

Reaction sequence 1:
1) 2-Oxoglutarate + Enzyme N6-(lipoyl)lysine => [Dihydrolipoyllysine-residue succinyltransferase] S-succinyldihydrolipoyllysine. 2-Oxoglutarate + Thiamin diphosphate <=> 3-Carboxy-1-hydroxypropyl-ThPP + CO2 (R00621, EC 1.2.4.2). Catalysed by 2-oxoglutarate dehydrogenase E1 component: OGDHL (307053088), OGDH (307057706). Then: 3-Carboxy-1-hydroxypropyl-ThPP + Enzyme N6-(lipoyl)lysine <=> [Dihydrolipoyllysine-residue succinyltransferase] S-succinyldihydrolipoyllysine + Thiamin diphosphate (R03316, EC 1.2.4.2). Catalysed by 2-oxoglutarate dehydrogenase E1 component: OGDHL, OGDH. Alternatively: 2-Oxoglutarate + Enzyme N6-(lipoyl)lysine <=> [Dihydrolipoyllysine-residue succinyltransferase] S-succinyldihydrolipoyllysine + CO2 (R01700, EC 1.2.4.2). Catalysed by 2-oxoglutarate dehydrogenase E1 component: OGDHL, OGDH.
2) [Dihydrolipoyllysine-residue succinyltransferase] S-succinyldihydrolipoyllysine <=> Succinyl-CoA + Enzyme N6-(dihydrolipoyl)lysine. Succinyl-CoA + Enzyme N6-(dihydrolipoyl)lysine <=> CoA + [Dihydrolipoyllysine-residue succinyltransferase] S-succinyldihydrolipoyllysine (R02570, EC 2.3.1.61). Catalysed by 2-oxoglutarate dehydrogenase E2 component (dihydrolipoamide succinyltransferase): DLST (307050476).
3) Enzyme N6-(dihydrolipoyl)lysine <=> Enzyme N6-(lipoyl)lysine. Enzyme N6-(dihydrolipoyl)lysine + NAD+ <=> Enzyme N6-(lipoyl)lysine + NADH + H+ (R07618, EC 1.8.1.4). Catalysed by dihydrolipoyl dehydrogenase: LOC307049293 (307049293), LOC307057455 (307057455), DLD (307057827).
4) Succinyl-CoA <=> Succinate. GTP + Succinate + CoA <=> GDP + Orthophosphate + Succinyl-CoA (R00432, EC 6.2.1.4). Catalysed by succinyl-CoA synthetase alpha subunit: SUCLG1 (307064842); succinyl-CoA synthetase beta subunit: SUCLG2 (307059504), SUCLA2 (307064870). Alternatively: ITP + Succinate + CoA <=> IDP + Orthophosphate + Succinyl-CoA (R00727, EC 6.2.1.4). Catalysed by succinyl-CoA synthetase alpha subunit: SUCLG1; succinyl-CoA synthetase beta subunit: SUCLG2, SUCLA2.
5) Succinate <=> Fumarate. Quinone + Succinate <=> Hydroquinone + Fumarate (R02164, EC 1.3.5.1). Catalysed by succinate dehydrogenase (ubiquinone) cytochrome b560 subunit: LOC307050199 (307050199).
6) Fumarate <=> (S)-Malate. (S)-Malate <=> Fumarate + H2O (R01082, EC 4.2.1.2). Catalysed by fumarate hydratase, class II: FH (307069531).
7) (S)-Malate <=> Oxaloacetate. (S)-Malate + NAD+ <=> Oxaloacetate + NADH + H+ (R00342, EC 1.1.1.37). Catalysed by malate dehydrogenase: MDH2 (307063203).

Reaction sequence 2 (genes listed for only part of it):
1) Acetyl-CoA + Oxaloacetate <=> Citrate. Reaction R00351.
2) Citrate <=> Isocitrate. Citrate <=> cis-Aconitate + H2O (R01325, EC 4.2.1.3). Catalysed by aconitate hydratase: ACO1 (307054125), ACO2 (307060980). Then: Isocitrate <=> cis-Aconitate + H2O (R01900, EC 4.2.1.3). Catalysed by aconitate hydratase: ACO1, ACO2. Alternatively: Citrate <=> Isocitrate (R01324, EC 4.2.1.3). Catalysed by aconitate hydratase: ACO1, ACO2.
3) Isocitrate <=> 2-Oxoglutarate. Isocitrate + NAD+ <=> 2-Oxoglutarate + CO2 + NADH + H+ (R00709, EC 1.1.1.41). Catalysed by isocitrate dehydrogenase (NAD+): IDH3A (307050619), IDH3B (307063479), IDH3G (307069482).
4) 2-Oxoglutarate + Enzyme N6-(lipoyl)lysine => [Dihydrolipoyllysine-residue succinyltransferase] S-succinyldihydrolipoyllysine. Reaction R00621 (OGDHL, OGDH), as in step 1 of reaction sequence 1. Then: Reaction R03316 (OGDHL, OGDH), as in step 1 of reaction sequence 1. Alternatively: Reaction R01700 (OGDHL, OGDH), as in step 1 of reaction sequence 1.
5) [Dihydrolipoyllysine-residue succinyltransferase] S-succinyldihydrolipoyllysine <=> Succinyl-CoA + Enzyme N6-(dihydrolipoyl)lysine. Reaction R02570 (DLST), as in step 2 of reaction sequence 1.
6) Enzyme N6-(dihydrolipoyl)lysine <=> Enzyme N6-(lipoyl)lysine. Reaction R07618 (LOC307049293, LOC307057455, DLD), as in step 3 of reaction sequence 1.
7) Succinyl-CoA <=> Succinate. Reaction R00432 (SUCLG1, SUCLG2, SUCLA2), as in step 4 of reaction sequence 1. Alternatively: Reaction R00727 (SUCLG1, SUCLG2, SUCLA2), as in step 4 of reaction sequence 1.
8) Succinate <=> Fumarate. Reaction R02164 (LOC307050199), as in step 5 of reaction sequence 1.
9) Fumarate <=> (S)-Malate. Reaction R01082 (FH), as in step 6 of reaction sequence 1.
10) (S)-Malate <=> Oxaloacetate. Reaction R00342 (MDH2), as in step 7 of reaction sequence 1.

Further reactions:
Pyruvate + Thiamin diphosphate => 2-(alpha-Hydroxyethyl)thiamine diphosphate. Pyruvate + Thiamin diphosphate <=> 2-(alpha-Hydroxyethyl)thiamine diphosphate + CO2 (R00014, EC 1.2.4.1). Catalysed by pyruvate dehydrogenase E1 component subunit beta: PDHB (307059573).
2-(alpha-Hydroxyethyl)thiamine diphosphate + Enzyme N6-(lipoyl)lysine <=> [Dihydrolipoyllysine-residue acetyltransferase] S-acetyldihydrolipoyllysine + Thiamin diphosphate (R03270, EC 1.2.4.1). Catalysed by pyruvate dehydrogenase E1 component subunit beta: PDHB.
Acetyl-CoA + Oxaloacetate <=> Citrate. ATP + Citrate + CoA <=> ADP + Orthophosphate + Acetyl-CoA + Oxaloacetate (R00352, EC 2.3.3.8). Catalysed by ATP citrate (pro-S)-lyase: ACLY (307068494).
Pyruvate => Oxaloacetate. ATP + Pyruvate + HCO3- <=> ADP + Orthophosphate + Oxaloacetate (R00344, EC 6.4.1.1). Catalysed by pyruvate carboxylase: PC (307055898).

This pathway is Citrate cycle (TCA cycle) - Hyperoodon ampullatus (northern bottlenose whale).
KEGG pathway hamp00020
Class: Metabolism > Carbohydrate metabolism

The citrate cycle (TCA cycle, Krebs cycle) is an important aerobic pathway for the final steps of the oxidation of carbohydrates and fatty acids. The cycle starts with acetyl-CoA, the activated form of acetate, derived from glycolysis and pyruvate oxidation for carbohydrates and from beta oxidation of fatty acids. The two-carbon acetyl group in acetyl-CoA is transferred to the four-carbon compound of oxaloacetate to form the six-carbon compound of citrate. In a series of reactions two carbons in citrate are oxidized to CO2 and the reaction pathway supplies NADH for use in the oxidative phosphorylation and other metabolic processes. The pathway also supplies important precursor metabolites including 2-oxoglutarate. At the end of the cycle the remaining four-carbon part is transformed back to oxaloacetate. According to the genome sequence data, many organisms seem to lack genes for the full cycle, but contain genes for specific segments.

Modules complete in this genome:
Citrate cycle, second carbon oxidation, 2-oxoglutarate => oxaloacetate (M00011)
